Pathway: RNA polymerase - Pectobacterium sinaloense
KEGG pathway psia03020
Organism: Pectobacterium sinaloense (Prokaryotes > Bacteria > Enterobacteria > Pectobacterium)
Genes are placed on KEGG's reference pathway by orthology. The organism may not use every step.
Only part of this genome's gene assignments is listed here.
Class: Genetic Information Processing > Transcription

Genes:
- rpoB (ACSJGL_16845): DNA-directed RNA polymerase subunit beta [K03043; EC 2.7.7.6]
- rpoC (ACSJGL_16840): DNA-directed RNA polymerase subunit beta' [K03046; EC 2.7.7.6]
- rpoZ (ACSJGL_18050): DNA-directed RNA polymerase subunit omega [K03060; EC 2.7.7.6]
